Nitrogen metabolism - Castellaniella ginsengisoli
KEGG pathway cgin00910
Organism: Castellaniella ginsengisoli (Prokaryotes > Bacteria > Betaproteobacteria > Castellaniella)
The steps and any description are KEGG's general ones. This genome's genes are matched to them by orthology.
Class: Metabolism > Energy metabolism

## Dissimilatory nitrate reduction, nitrate => ammonia (module M00530, complete in this genome)
1) Nitrate => Nitrite. Nitrite + Acceptor + H2O <=> Nitrate + Reduced acceptor (R00798, EC 1.7.99.-). Catalysed by nitrate reductase / nitrite oxidoreductase, alpha subunit: ABRZ00_08285; nitrate reductase / nitrite oxidoreductase, beta subunit: narH (ABRZ00_08290); nitrate reductase gamma subunit: narI (ABRZ00_08300). Alternatively: Nitrate + Hydroquinone <=> Nitrite + Quinone + H2O (R09497, EC 1.7.5.1). Catalysed by nitrate reductase / nitrite oxidoreductase, alpha subunit: ABRZ00_08285; nitrate reductase / nitrite oxidoreductase, beta subunit: narH; nitrate reductase gamma subunit: narI.
2) Nitrite => Ammonia. Ammonia + 3 NAD+ + 2 H2O <=> Nitrite + 3 NADH + 3 H+ (R00787, EC 1.7.1.15). Catalysed by nitrite reductase (NADH) large subunit: nirB (ABRZ00_06280); nitrite reductase (NADH) small subunit: nirD (ABRZ00_06275).

## Denitrification, nitrate => nitrogen (module M00529, partly present)
1) Nitrate <=> Nitrite. Reaction R00798 (ABRZ00_08285, narH, narI), as in step 1 of module M00530.
2) Nitrite => Nitric oxide. Nitric oxide + H2O + Ferricytochrome c <=> Nitrite + Ferrocytochrome c + H+ (R00783, EC 1.7.2.1). Catalysed by nitrite reductase (NO-forming): nirK (ABRZ00_00835), nirK (ABRZ00_04325). Alternatively: Nitric oxide + H2O + Oxidized azurin <=> Nitrite + Reduced azurin + H+ (R00785, EC 1.7.2.1). Catalysed by nitrite reductase (NO-forming): nirK.
3) Nitric oxide => Nitrous oxide. 2 Nitric oxide + 2 Ferrocytochrome c + 2 H+ <=> Nitrous oxide + 2 Ferricytochrome c + H2O (R00294, EC 1.7.2.5). Catalysed by nitric oxide reductase subunit B: ABRZ00_10495, ABRZ00_11835.
4) Nitrous oxide => Nitrogen. Nitrogen + 2 Ferricytochrome c + H2O <=> Nitrous oxide + 2 Ferrocytochrome c + 2 H+ (R02804, EC 1.7.2.4). Catalysed by nitrous-oxide reductase: nosZ (ABRZ00_09475).

## Further reactions
- Ammonia => L-Glutamine. ATP + L-Glutamate + Ammonia <=> ADP + Orthophosphate + L-Glutamine (R00253, EC 6.3.1.2). Catalysed by glutamine synthetase: glnA (ABRZ00_11885).
- L-Glutamate <=> Ammonia. L-Glutamate + NAD+ + H2O <=> 2-Oxoglutarate + Ammonia + NADH + H+ (R00243, EC 1.4.1.3). Catalysed by glutamate dehydrogenase (NAD(P)+): ABRZ00_03840.
- L-Glutamate <=> Ammonia. L-Glutamate + NADP+ + H2O <=> 2-Oxoglutarate + Ammonia + NADPH + H+ (R00248, EC 1.4.1.13, 1.4.1.3, 1.4.1.4). Catalysed by glutamate dehydrogenase (NAD(P)+): ABRZ00_03840; glutamate dehydrogenase (NADP+): gdhA (ABRZ00_00100); glutamate synthase (NADPH) large chain: ABRZ00_05810; glutamate synthase (NADPH) small chain: ABRZ00_05805.
- L-Glutamine => L-Glutamate. 2 L-Glutamate + NADP+ <=> L-Glutamine + 2-Oxoglutarate + NADPH + H+ (R00114, EC 1.4.1.13). Catalysed by glutamate synthase (NADPH) large chain: ABRZ00_05810; glutamate synthase (NADPH) small chain: ABRZ00_05805.
- CO2 => HCO3-. HCO3- + H+ <=> CO2 + H2O (R10092, EC 4.2.1.1). Catalysed by carbonic anhydrase: ABRZ00_00730, ABRZ00_03295.
- 2-Nitropropane => Nitrite. Ethylnitronate + Oxygen + Reduced FMN <=> Acetaldehyde + Nitrite + FMN + H2O (R00025, EC 1.13.12.16). Catalysed by nitronate monooxygenase: ABRZ00_06365.

## Other genes on the map
- ABRZ00_05145: nitrate/nitrite transporter [K02575]
- ABRZ00_08280: NarK family nitrate/nitrite MFS transporter [K02575]

## Modules complete in this genome
- Dissimilatory nitrate reduction, nitrate => ammonia (M00530)
